Organism: Agromyces albus. Proteins placed by automatic annotation (unreviewed entries).

Other members. Genes: rfbD (ESP51_05525, A0A4Q2L3F0)

Pathway: dTDP-L-rhamnose biosynthesis (carbohydrate biosynthesis) in Agromyces albus.
